Porphyrin and chlorophyll metabolism in unclassified Clostridiales 2 (metagenomic species pangenome msp_1004)
Subsystem of Gut microbiome atlas model msp_1004, a genome-scale metabolic model of unclassified Clostridiales 2 (metagenomic species pangenome msp_1004). It holds 14 reactions.
The model file names no subsystems; reactions are grouped by the subsystem or pathway that their identifiers have in BiGG, VMH, KEGG or MetaCyc, so a group may be only a fragment of its pathway.

1. 5-Aminolevulinate hydro-lyase(adding 5-aminolevulinate and, EC 4.2.1.24
   2 5-Aminolevulinate => 2 H2O + H+ + Porphobilinogen  (cytosol)

2. Porphobilinogen ammonia-lyase (polymerizing), EC 2.5.1.61, 4.3.1.8
   H2O + 4 Porphobilinogen => 4 NH3 + Hydroxymethylbilane  (cytosol)

3. Hydroxymethylbilane hydro-lyase(cyclizing), EC 4.2.1.75
   Hydroxymethylbilane <=> H2O + UroporphyrinogenIII  (cytosol)

4. Uroporphyrinogen-III carboxy-lyase, EC 4.1.1.37
   4 H+ + UroporphyrinogenIII <=> 4 CO2 + CoproporphyrinogenIII  (cytosol)

5. coproporphyrinogen-III:S-adenosyl-L-methionine, EC 1.3.99.22
   2 S-Adenosyl-L-methionine + CoproporphyrinogenIII <=> 2 CO2 + 2 L-Methionine + ProtoporphyrinogenIX + 2 5'-Deoxyadenosine  (cytosol)

6. Protoporphyrin ferro-lyase, EC 4.99.1.1
   Protoporphyrin + Fe2+ => Heme + 2 H+  (cytosol)

7. (S)-4-Amino-5-oxopentanoate 4,5-aminomutase, EC 5.4.3.8
   5-Aminolevulinate <=> L-Glutamate1-semialdehyde  (cytosol)

8. L-glutamate-semialdehyde: NADP+, EC 1.2.1.70
   NADPH + H+ + L-Glutamyl-tRNA-Glu <=> NADP + L-Glutamate1-semialdehyde + tRNA-Glu  (cytosol)

9. L-Glutamate:tRNA(Glu) ligase (AMP-forming), EC 6.1.1.17, 6.1.1.24
   ATP + L-Glutamate + H+ + tRNA-Glu => PPi + AMP + L-Glutamyl-tRNA-Glu  (cytosol)

10. alpha-ribazole 5-phosphate phosphatase, EC 3.1.3.73
   H2O + alpha-Ribazole 5'-phosphate => Phosphate + H+ + alpha-Ribazole  (cytosol)

11. Uroporphyrinogen I carboxy-lyase, EC 4.1.1.37
   4 H+ + UroporphyrinogenI <=> 4 CO2 + CoproporphyrinogenI  (cytosol)

12. Adenosyl cobinamide kinase, EC 2.7.1.156
   ADP + H+ + Adenosyl cobinamide phosphate => ATP + Adenosyl cobinamide  (cytosol)

13. Adenosyl cobinamide phosphate guanyltransferase, EC 2.7.7.62
   GTP + H+ + Adenosyl cobinamide phosphate <=> PPi + Adenosylcobinamide-GDP  (cytosol)

14. rxn04413, EC 2.7.1.156
   GDP + H+ + Adenosyl cobinamide phosphate => GTP + Adenosyl cobinamide  (cytosol)